Pathway: Porphyrin metabolism - Rahnella inusitata
KEGG pathway riu00860
Organism: Rahnella inusitata (Prokaryotes > Bacteria > Enterobacteria > Rahnella)
Genes are placed on KEGG's reference pathway by orthology. The organism may not use every step.
Class: Metabolism > Metabolism of cofactors and vitamins

## Heme biosynthesis, plants and bacteria, glutamate => heme (module M00121, complete in this genome)
(1) L-Glutamate => L-Glutamyl-tRNA(Glu). tRNA(Glu) + L-Glutamate + ATP <=> L-Glutamyl-tRNA(Glu) + Diphosphate + AMP (R05578, EC 6.1.1.17). Catalysed by glutamyl-tRNA synthetase: gltX (I2123_07650).
(2) L-Glutamyl-tRNA(Glu) => (S)-4-Amino-5-oxopentanoate. L-Glutamyl-tRNA(Glu) + NADPH + H+ <=> (S)-4-Amino-5-oxopentanoate + tRNA(Glu) + NADP+ (R04109, EC 1.2.1.70). Catalysed by glutamyl-tRNA reductase: hemA (I2123_13125).
(3) (S)-4-Amino-5-oxopentanoate => 5-Aminolevulinate. 5-Aminolevulinate <=> (S)-4-Amino-5-oxopentanoate (R02272, EC 5.4.3.8). Catalysed by glutamate-1-semialdehyde 2,1-aminomutase: hemL (I2123_19885).
(4) 5-Aminolevulinate => Porphobilinogen. 2 5-Aminolevulinate <=> Porphobilinogen + 2 H2O (R00036, EC 4.2.1.24). Catalysed by porphobilinogen synthase: hemB (I2123_10685).
(5) Porphobilinogen => Hydroxymethylbilane. 4 Porphobilinogen + H2O <=> Hydroxymethylbilane + 4 Ammonia (R00084, EC 2.5.1.61). Catalysed by hydroxymethylbilane synthase: hemC (I2123_00815).
(6) Hydroxymethylbilane => Uroporphyrinogen III. Hydroxymethylbilane <=> Uroporphyrinogen III + H2O (R03165, EC 4.2.1.75). Catalysed by uroporphyrinogen-III synthase: hemD (I2123_00820).
(7) Uroporphyrinogen III => Coproporphyrinogen III. Uroporphyrinogen III <=> Coproporphyrinogen III + 4 CO2 (R03197, EC 4.1.1.37). Catalysed by uroporphyrinogen decarboxylase: hemE (I2123_00275).
(8) Coproporphyrinogen III => Protoporphyrinogen IX. Coproporphyrinogen III + Oxygen <=> Protoporphyrinogen IX + 2 CO2 + 2 H2O (R03220, EC 1.3.3.3). Catalysed by coproporphyrinogen III oxidase: hemF (I2123_07420). Alternatively: Coproporphyrinogen III + 2 S-Adenosyl-L-methionine <=> Protoporphyrinogen IX + 2 CO2 + 2 L-Methionine + 2 5'-Deoxyadenosine (R06895, EC 1.3.98.3). Catalysed by oxygen-independent coproporphyrinogen III oxidase: hemN (I2123_01765).
(9) Protoporphyrinogen IX => Protoporphyrin. Protoporphyrinogen IX + 3 Quinone <=> Protoporphyrin + 3 Hydroquinone (R09489, EC 1.3.5.3). Catalysed by menaquinone-dependent protoporphyrinogen oxidase: hemG (I2123_00425). Alternatively: Protoporphyrinogen IX + 3 Acceptor <=> Protoporphyrin + 3 Reduced acceptor (R12605, EC 1.3.99.-). Catalysed by protoporphyrinogen IX oxidase: I2123_13270.
(10) Protoporphyrin => Heme. Protoporphyrin + Fe2+ <=> Heme + 2 H+ (R00310, EC 4.98.1.1). Catalysed by protoporphyrin/coproporphyrin ferrochelatase: hemH (I2123_18485).

## Siroheme biosynthesis, glutamyl-tRNA => siroheme (module M00846, complete in this genome)
(1) L-Glutamyl-tRNA(Glu) => (S)-4-Amino-5-oxopentanoate. Reaction R04109 (hemA), as in step 2 of module M00121.
(2) (S)-4-Amino-5-oxopentanoate => 5-Aminolevulinate. Reaction R02272 (hemL), as in step 3 of module M00121.
(3) 5-Aminolevulinate => Porphobilinogen. Reaction R00036 (hemB), as in step 4 of module M00121.
(4) Porphobilinogen => Hydroxymethylbilane. Reaction R00084 (hemC), as in step 5 of module M00121.
(5) Hydroxymethylbilane => Uroporphyrinogen III. Reaction R03165 (hemD), as in step 6 of module M00121.
(6) Uroporphyrinogen III => Precorrin 2. 2 S-Adenosyl-L-methionine + Uroporphyrinogen III <=> 2 S-Adenosyl-L-homocysteine + Precorrin 2 (R03194, EC 2.1.1.107). Catalysed by uroporphyrin-III C-methyltransferase / precorrin-2 dehydrogenase / sirohydrochlorin ferrochelatase: cobA (I2123_03235), cobA (I2123_05350); uroporphyrin-III C-methyltransferase: hemX (I2123_00825).
(7) Precorrin 2 => Sirohydrochlorin. Precorrin 2 + NAD+ <=> Sirohydrochlorin + NADH + H+ (R03947, EC 1.3.1.76). Catalysed by uroporphyrin-III C-methyltransferase / precorrin-2 dehydrogenase / sirohydrochlorin ferrochelatase: cobA.
(8) Sirohydrochlorin => Siroheme. Siroheme + 2 H+ <=> Fe2+ + Sirohydrochlorin (R02864, EC 4.99.1.4). Catalysed by uroporphyrin-III C-methyltransferase / precorrin-2 dehydrogenase / sirohydrochlorin ferrochelatase: cobA.

## Further reactions
* Cob(II)yrinate a,c diamide => Adenosyl cobyrinate a,c diamide. 2 ATP + 2 Cob(II)yrinate a,c diamide + [Reduced NADPH---hemoprotein reductase] <=> 2 Triphosphate + 2 Adenosyl cobyrinate a,c diamide + [Oxidized NADPH---hemoprotein reductase] (R12184, EC 2.5.1.17). Catalysed by cob(I)alamin adenosyltransferase: cobO (I2123_14545).
* Coproporphyrin III => Fe-coproporphyrin III. Fe-coproporphyrin III + 2 H+ <=> Coproporphyrin III + Fe2+ (R11329, EC 4.99.1.9). Catalysed by protoporphyrin/coproporphyrin ferrochelatase: hemH.
* Cob(I)yrinate a,c diamide => Adenosyl cobyrinate a,c diamide. Cob(I)yrinate a,c diamide + ATP <=> Adenosyl cobyrinate a,c diamide + Triphosphate (R05220, EC 2.5.1.17). Catalysed by cob(I)alamin adenosyltransferase: cobO.
* Uroporphyrinogen I => Coproporphyrinogen I. Uroporphyrinogen I <=> Coproporphyrinogen I + 4 CO2 (R04972, EC 4.1.1.37). Catalysed by uroporphyrinogen decarboxylase: hemE.
* Fe2+ => Fe3+. Oxygen + 4 Fe2+ + 4 H+ <=> 4 Fe3+ + 2 H2O (R00078, EC 1.16.3.1). Catalysed by bacterioferritin: bfr (I2123_03485).
* Heme => Heme O. Heme + H2O + trans,trans-Farnesyl diphosphate <=> Heme O + Diphosphate (R07411, EC 2.5.1.141). Catalysed by heme o synthase: cyoE (I2123_18755).
* Cob(I)alamin => Cobamide coenzyme. ATP + Cob(I)alamin <=> Triphosphate + Cobamide coenzyme (R01492, EC 2.5.1.17). Catalysed by cob(I)alamin adenosyltransferase: cobO.
* Cobinamide => Adenosyl cobinamide. ATP + Cobinamide <=> Triphosphate + Adenosyl cobinamide (R07268, EC 2.5.1.17). Catalysed by cob(I)alamin adenosyltransferase: cobO.

## Modules complete in this genome
* Heme biosynthesis, plants and bacteria, glutamate => heme (M00121)
* Siroheme biosynthesis, glutamyl-tRNA => siroheme (M00846)
